Pathway: Butanoate metabolism - Corynebacterium resistens
KEGG pathway crd00650
Organism: Corynebacterium resistens (Prokaryotes > Bacteria > Actinomycetota > Corynebacterium)
The steps and any description are KEGG's general ones. This genome's genes are matched to them by orthology.
Class: Metabolism > Carbohydrate metabolism

[Reactions]
Acetyl-CoA <=> Acetoacetyl-CoA. 2 Acetyl-CoA <=> CoA + Acetoacetyl-CoA (R00238, EC 2.3.1.9). Catalysed by acetyl-CoA C-acetyltransferase: fadA1 (CRES_0563), fadA2 (CRES_0919), fadA3 (CRES_1674).
Succinate semialdehyde => Succinate. Succinate semialdehyde + NAD+ + H2O <=> Succinate + NADH + H+ (R00713, EC 1.2.1.16). Catalysed by succinate-semialdehyde dehydrogenase / glutarate-semialdehyde dehydrogenase: gabD1 (CRES_0368), gabD2 (CRES_1611), CRES_1764.
Succinate semialdehyde => Succinate. Succinate semialdehyde + NADP+ + H2O <=> Succinate + NADPH + H+ (R00714, EC 1.2.1.16, 1.2.1.79). Catalysed by succinate-semialdehyde dehydrogenase / glutarate-semialdehyde dehydrogenase: gabD1, gabD2, CRES_1764.
Acetoacetate <=> Acetoacetyl-CoA. Succinyl-CoA + Acetoacetate <=> Succinate + Acetoacetyl-CoA (R00410, EC 2.8.3.5). Catalysed by 3-oxoacid CoA-transferase subunit A: scoA (CRES_0454); 3-oxoacid CoA-transferase subunit B: scoB (CRES_0455).
Succinate <=> Fumarate. Quinone + Succinate <=> Hydroquinone + Fumarate (R02164, EC 1.3.5.1). Catalysed by succinate dehydrogenase flavoprotein subunit: sdhA (CRES_1974); succinate dehydrogenase iron-sulfur subunit: sdhB (CRES_1973); succinate dehydrogenase cytochrome b subunit: sdhC (CRES_1975).
Pyruvate => (S)-2-Acetolactate. (S)-2-Acetolactate + CO2 <=> 2 Pyruvate (R00226, EC 2.2.1.6). Catalysed by acetolactate synthase I/II/III large subunit: CRES_0661, ilvB (CRES_1372); acetolactate synthase I/III small subunit: ilvN (CRES_1371).
(S)-2-Acetolactate => (R)-Acetoin. (S)-2-Acetolactate <=> (R)-Acetoin + CO2 (R02948, EC 4.1.1.5). Catalysed by acetolactate decarboxylase: alsD (CRES_0559).
Crotonoyl-CoA <=> (S)-3-Hydroxybutanoyl-CoA. (S)-3-Hydroxybutanoyl-CoA <=> Crotonoyl-CoA + H2O (R03026, EC 4.2.1.17). Catalysed by enoyl-CoA hydratase: echA2 (CRES_0096); 3-hydroxyacyl-CoA dehydrogenase / enoyl-CoA hydratase / 3-hydroxybutyryl-CoA epimerase: fadB1 (CRES_0562).
(S)-3-Hydroxybutanoyl-CoA <=> Acetoacetyl-CoA. (S)-3-Hydroxybutanoyl-CoA + NAD+ <=> Acetoacetyl-CoA + NADH + H+ (R01975, EC 1.1.1.35). Catalysed by 3-hydroxyacyl-CoA dehydrogenase / enoyl-CoA hydratase / 3-hydroxybutyryl-CoA epimerase: fadB1.
(S)-3-Hydroxybutanoyl-CoA <=> Acetoacetyl-CoA. (S)-3-Hydroxybutanoyl-CoA + NADP+ <=> Acetoacetyl-CoA + NADPH + H+ (R01976, EC 1.1.1.157). Catalysed by 3-hydroxybutyryl-CoA dehydrogenase: fadB2 (CRES_0666).
(S)-3-Hydroxybutanoyl-CoA <=> (R)-3-Hydroxybutanoyl-CoA (R03276, EC 5.1.2.3). Catalysed by 3-hydroxyacyl-CoA dehydrogenase / enoyl-CoA hydratase / 3-hydroxybutyryl-CoA epimerase: fadB1.
Succinyl-CoA <=> Succinate. Succinyl-CoA + Acetate <=> Acetyl-CoA + Succinate (R10343, EC 2.8.3.18). Catalysed by succinyl-CoA:acetate CoA-transferase: cat1 (CRES_0103).
